One subsystem of AGORA2 Clostridium saccharoperbutylacetonicum N1 4 HMT, a genome-scale metabolic model of Clostridium saccharoperbutylacetonicum N1 4 HMT, version 2.01: 4 reactions and 5 genes.

1. Aminobutyraldehyde Dehydrogenase, EC 1.2.1.-, 1.2.1.19, 1.2.1.3
   4-Aminobutanal + H2O + NAD+ -> 4-Aminobutanoate + 2 H+ + NADH  (cytosol)
   Genes: (g.32397.CDS.2987 or g.32397.CDS.5820) or (g.32397.CDS.5727 or g.32397.CDS.3299)

2. 4-Aminobutyraldehyde:nad[c]+ oxidoreductase, EC 1.2.1.3
   4-Aminobutanal + H2O + NADP+ <-> 4-Aminobutanoate + 2 H+ + NADPH  (cytosol)
   Genes: g.32397.CDS.2987 or g.32397.CDS.5820

3. Aspartate 1-Decarboxylase, EC 4.1.1.11, 4.1.1.15
   L-aspartate + H+ -> beta-alanine + CO2  (cytosol)
   Genes: 931276.5.3237.peg

4. Beta-Aminopropion Aldehyde:NAD+ Oxidoreductase
   beta-Aminopropion aldehyde + H2O + NAD+ -> beta-alanine + 2 H+ + NADH  (cytosol)
   Genes: g.32397.CDS.5820 or g.32397.CDS.2987

Subsystem: Beta-alanine metabolism